MapMan bin: Protein biosynthesis > ribosome biogenesis > large ribosomal subunit (LSU) > LSU proteome > component RPL39
Species: Erigeron canadensis
Database: MapMan bin assignment (PLAZA 5.0)
Identifier: 17.1.2.1.42
Parent bin: Protein biosynthesis > ribosome biogenesis > large ribosomal subunit (LSU) > LSU proteome

Genes assigned to this bin (2):
- ECA236G4354
- ECA240G3076
